Homologous recombination - Phoenix dactylifera (date palm)
KEGG pathway pda03440
Organism: Phoenix dactylifera (date palm) (Eukaryotes > Plants > Monocots > Palm family)
Genes are placed on KEGG's reference pathway by orthology. The organism may not use every step.
Class: Genetic Information Processing > Replication and repair

Interactions and regulation (reference wiring, genes placed by orthology):
Key: -> activation, -| inhibition, => induced expression, =| repressed expression, --- binding, -+- dissociation, ..> indirect effect, -/- lost interaction, ... state change.
RAD50 --- MRE11
RAD50 is linked to NBS1 (relation type not given)
103701170 [BRIP1] --- MEI1/103701128 [TOPBP1]
103709554 [BABAM] --- 103714063 [BRE]; 103722902 [BRCC3]/120109085 [BRCC3]
103696436 [BRCA2] --- 113461871 [SHFM1]

Genes:
103715958: single-stranded DNA-binding protein, mitochondrial [K03111]
RECA2 (103723937): DNA repair protein recA homolog 3, mitochondrial [K03553]
RECA1 (103696257): DNA repair protein recA homolog 1, chloroplastic [K03553]
103721207: DNA polymerase I A, chloroplastic-like [K02335; EC 2.7.7.7]
103701939: ATP-dependent DNA helicase homolog RECG, chloroplastic [K03655; EC 5.6.2.4]
RAD50 (103702580): DNA repair protein RAD50 [K10866; EC 3.6.-.-]
MRE11 (103717306): double-strand break repair protein MRE11 isoform X1 [K10865]
NBS1 (103705199): nijmegen breakage syndrome 1 protein isoform X3 [K10867]
ATM (103702060): serine/threonine-protein kinase ATM [K04728; EC 2.7.11.1]
BRCA1 (103703717): protein BREAST CANCER SUSCEPTIBILITY 1 homolog [K10683]
BARD1 (103716250): protein BREAST CANCER SUSCEPTIBILITY 1 homolog isoform X1 [K10683]
103701170: Fanconi anemia group J protein homolog [K15362; EC 5.6.2.3]
MEI1 (103701358): DNA topoisomerase 2-binding protein 1-A isoform X1 [K10728]
103701128: BRCT domain-containing protein At4g02110 [K10728]
103709554: uncharacterized protein LOC103709554 [K20776]
103714063: BRISC and BRCA1-A complex member 2 [K12173]
103722902: lys-63-specific deubiquitinase BRCC36 [K11864; EC 3.4.19.-]
120109085: lys-63-specific deubiquitinase BRCC36-like [K11864; EC 3.4.19.-]
103696436: protein BREAST CANCER SUSCEPTIBILITY 2 homolog B-like [K08775]
113461871: protein DELETION OF SUV3 SUPPRESSOR 1(I)-like [K10881]
RPA1A (103704891): replication protein A 70 kDa DNA-binding subunit A [K07466]
103703496: replication protein A 70 kDa DNA-binding subunit A-like [K07466]
103710366: replication protein A 70 kDa DNA-binding subunit B-like [K07466]
103717087: replication protein A 32 kDa subunit A-like [K10739]
103696181: replication protein A 32 kDa subunit B-like [K10739]
103697733: replication protein A 32 kDa subunit B-like isoform X1 [K10739]
113461995: replication protein A 32 kDa subunit B-like isoform X1 [K10739]
103712636: replication protein A 14 kDa subunit isoform X1 [K10740]
103702594: DNA repair protein RAD51 homolog [K04482]
103714830: DNA repair protein RAD51 homolog [K04482]
RAD51B (103709025): DNA repair protein RAD51 homolog 2 [K10869]
RAD51C (103698418): DNA repair protein RAD51 homolog 3 isoform X1 [K10870]
RAD51D (103705926): DNA repair protein RAD51 homolog 4 isoform X1 [K10871]
XRCC2 (103702671): DNA repair protein XRCC2 homolog isoform X1 [K10879]
XRCC3 (103722500): DNA repair protein XRCC3 homolog [K10880]
DRD1 (103710203): protein CHROMATIN REMODELING 35-like isoform X1 [K10875; EC 5.6.2.-]
103710769: SNF2 domain-containing protein CLASSY 4-like [K10875; EC 5.6.2.-]
103696435: SNF2 domain-containing protein CLASSY 1-like [K10875; EC 5.6.2.-]
RAD54 (103696096): LOW QUALITY PROTEIN: DNA repair and recombination protein RAD54 [K10875; EC 5.6.2.-]
103701350: DNA polymerase delta catalytic subunit [K02327; EC 2.7.7.7]
POLD2 (103697101): DNA polymerase delta small subunit isoform X2 [K02328]
120109762: LOW QUALITY PROTEIN: DNA polymerase delta small subunit-like [K02328]
POLD3 (103707345): uncharacterized protein LOC103707345 isoform X1 [K03504]
103713022: DNA polymerase delta subunit 4-like [K03505]
103717385: uncharacterized protein LOC103717385 [K03505]
120103652: DNA polymerase delta subunit 4-like [K03505]
RECQ4A (103701408): ATP-dependent DNA helicase Q-like 4A [K10901; EC 5.6.2.4]
RECQL3 (103709371): ATP-dependent DNA helicase Q-like 3 isoform X1 [K10901; EC 5.6.2.4]
103709416: DNA topoisomerase 3-beta isoform X1 [K03165; EC 5.6.2.1]
TOP3A (103720113): DNA topoisomerase 3-alpha isoform X1 [K03165; EC 5.6.2.1]
MUS81 (103705658): crossover junction endonuclease MUS81 isoform X1 [K08991; EC 3.1.22.-]
103713770: crossover junction endonuclease EME1B-like [K10882; EC 3.1.22.-]
